A KEGG organism pathway
Organism: Streptomyces fradiae (Prokaryotes > Bacteria > Actinomycetota > Streptomyces)
Derived from the reference map by orthology, which does not show that the pathway is active here.
Only part of this genome's gene assignments is listed here.

[Genes]
CP974_27265: NADP-dependent isocitrate dehydrogenase [K00031; EC 1.1.1.42]
CP974_10255: hydroxymethylglutaryl-CoA lyase [K01640; EC 4.1.3.4]
CP974_26755: CoA transferase [K01796; EC 5.1.99.4]
CP974_07245: long-chain fatty acid--CoA ligase [K01897; EC 6.2.1.3]
CP974_09175: long-chain fatty acid--CoA ligase [K01897; EC 6.2.1.3]
CP974_26555: long-chain fatty acid--CoA ligase [K01897; EC 6.2.1.3]
CP974_20600: NAD(+) diphosphatase [K03426; EC 3.6.1.22]
CP974_01110: catalase [K03781; EC 1.11.1.6]
CP974_20740: catalase [K03781; EC 1.11.1.6]
CP974_24890: catalase [K03781; EC 1.11.1.6]
CP974_09610: superoxide dismutase [K04564; EC 1.15.1.1]

The pathway described above: Peroxisome - Streptomyces fradiae
KEGG pathway sfb04146
Class: Cellular Processes > Transport and catabolism
